One subsystem of Gut microbiome atlas model msp_2000, a genome-scale metabolic model of unclassified Phascolarctobacterium (metagenomic species pangenome msp_2000): 12 reactions.
The model file names no subsystems; reactions are grouped by the subsystem or pathway that their identifiers have in BiGG, VMH, KEGG or MetaCyc, so a group may be only a fragment of its pathway.

1. rxn00735, EC 1.1.1.85
   NADH + CO2 + 2-Oxobutyrate ⇌ NAD + D-erythro-3-Methylmalate  (cytosol)

2. rxn02751
   H2O + Citraconate ⇌ D-erythro-3-Methylmalate  (cytosol)

3. 3-Carboxy-3-hydroxy-4-methylpentanoate 3-methyl-2-oxobutanoate-lyase, EC 2.3.3.13, 4.1.3.12
   H2O + Acetyl-CoA + 3-Methyl-2-oxobutanoate → CoA + H+ + 2-Isopropylmalate  (cytosol)

4. 2-Isopropylmalate hydro-lyase, EC 4.2.1.33
   2-Isopropylmalate ⇌ H2O + 2-Isopropylmaleate  (cytosol)

5. 3-Isopropylmalate hydro-lyase, EC 4.2.1.33
   3-Isopropylmalate ⇌ H2O + 2-Isopropylmaleate  (cytosol)

6. (R)-2-Methylmalate hydro-lyase, EC 4.2.1.35
   D-Citramalate ⇌ H2O + Citraconate  (cytosol)

7. 3-Isopropylmalate:NAD+ oxidoreductase, EC 1.1.1.85
   NAD + 3-Isopropylmalate ⇌ NADH + H+ + 2-isopropyl-3-oxosuccinate  (cytosol)

8. (R)-2,3-Dihydroxy-3-methylbutanoate:NADP+ oxidoreductase, EC 1.1.1.86
   NADPH + H+ + 2-Oxo-3-hydroxyisovalerate → NADP + 2,3-Dihydroxy-isovalerate  (cytosol)

9. 2-aceto-2-hydroxybutanoate synthase, EC 4.1.3.18
   Pyruvate + H+ + 2-Oxobutyrate → CO2 + 2-Aceto-2-hydroxybutanoate  (cytosol)

10. (S)-2-Aceto-2-hydroxybutanoate:NADP+ oxidoreductase (isomerizing), EC 1.1.1.86, 5.4.99.3
   2-Aceto-2-hydroxybutanoate ⇌ (R)-3-Hydroxy-3-methyl-2-oxopentanoate  (cytosol)

11. (R)-2,3-Dihydroxy-3-methylpentanoate:NADP+ oxidoreductase, EC 1.1.1.86
   NADPH + H+ + (R)-3-Hydroxy-3-methyl-2-oxopentanoate → NADP + 2,3-Dihydroxy-3-methylvalerate  (cytosol)

12. (R)-2,3-Dihydroxy-3-methylpentanoate hydro-lyase, EC 4.2.1.9
   2,3-Dihydroxy-3-methylvalerate → H2O + 3MOP  (cytosol)

Subsystem: Valine, leucine and isoleucine biosynthesis